A KEGG organism pathway
Organism: Plantibacter flavus (Prokaryotes > Bacteria > Actinomycetota > Plantibacter)
Genes are placed on KEGG's reference pathway by orthology. The organism may not use every step.
Only part of this genome's gene assignments is listed here.

Reactions
* Acetyl-CoA => Acetoacetyl-CoA. 2 Acetyl-CoA <=> CoA + Acetoacetyl-CoA (R00238, EC 2.3.1.9). Catalysed by acetyl-CoA C-acetyltransferase: BWO91_00470.
* Hydrogen peroxide => Oxygen. 2 Hydrogen peroxide <=> Oxygen + 2 H2O (R00009, EC 1.11.1.6). Catalysed by catalase: BWO91_19475.
* Glycine => Ammonia. Glycine + Tetrahydrofolate + NAD+ <=> 5,10-Methylenetetrahydrofolate + Ammonia + CO2 + NADH + H+ (R01221, EC 1.4.1.27). Catalysed by dihydrolipoyl dehydrogenase: BWO91_09825.
* Citrate <=> cis-Aconitate. Citrate <=> cis-Aconitate + H2O (R01325, EC 4.2.1.3). Catalysed by aconitate hydratase A / 2-methylisocitrate dehydratase: acnA (BWO91_09910).
* cis-Aconitate <=> Isocitrate. Isocitrate <=> cis-Aconitate + H2O (R01900, EC 4.2.1.3). Catalysed by aconitate hydratase A / 2-methylisocitrate dehydratase: acnA.
* 2-Oxoglutarate + Glyoxylate => 2-Hydroxy-3-oxoadipate. 2-Hydroxy-3-oxoadipate + CO2 <=> 2-Oxoglutarate + Glyoxylate (R00474, EC 2.2.1.5). Catalysed by multifunctional 2-oxoglutarate metabolism enzyme: kgd (BWO91_12830).

Name of this pathway: Glyoxylate and dicarboxylate metabolism - Plantibacter flavus
KEGG pathway pflu00630
Class: Metabolism > Carbohydrate metabolism

Modules complete in this genome
* Glyoxylate cycle (M00012)
